Organism: Anthoceros agrestis
Source: MapMan bin assignment (PLAZA 5.0)

Indole-3-pyruvic acid (IPyA) pathway (9):
AagrBONN_evm.TU.Sc2ySwM_117.1234, AagrBONN_evm.TU.Sc2ySwM_117.587, AagrBONN_evm.TU.Sc2ySwM_117.1237, AagrBONN_evm.TU.Sc2ySwM_117.1238, AagrBONN_evm.TU.Sc2ySwM_344.474, AagrBONN_evm.TU.Sc2ySwM_344.5214, AagrBONN_evm.TU.Sc2ySwM_344.489, AagrBONN_evm.TU.Sc2ySwM_117.1241, AagrBONN_evm.TU.Sc2ySwM_117.1236

MapMan bin: Phytohormone action > auxin > biosynthesis
Identifier: 11.2.1
Parent bin: Phytohormone action > auxin
Child terms with annotated genes: Phytohormone action > auxin > biosynthesis > indole-3-pyruvic acid (IPyA) pathway (9)
